# ErbB signaling pathway - Rhinichthys klamathensis goyatoka (western speckled dace)
KEGG pathway rkg04012
Organism: Rhinichthys klamathensis goyatoka (western speckled dace) (Eukaryotes > Animals > Fishes > Cypriniformes)
Projected from a reference pathway through KEGG orthologs, so not all of it need apply to this organism.
Class: Environmental Information Processing > Signal transduction

Interactions and regulation (reference wiring, genes placed by orthology)
egf activates egfra/130084114 [EGFR]/130097444 [EGFR].
egfra/130084114 [EGFR]/130097444 [EGFR] activates plcg1/plcg2, stat5a/stat5b, crk/crkl and shc1/shc2/shc3 by phosphorylation.
egfra/130084114 [EGFR]/130097444 [EGFR] activates src and grb2b/grb2a.
plcg1/plcg2 is linked to camk2g1 group (camk2g1, camk2d2, camk2g2, camk2b2, camk2b1, camk2d1) via D-myo-Inositol 1,4,5-trisphosphate.
plcg1/plcg2 is linked to prkcab group (prkcab, prkcbb, prkcba, prkcg) via Diacylglycerol.
src activates ptk2aa/ptk2ab by phosphorylation.
crk/crkl activates abl1/abl2.
shc1/shc2/shc3 activates grb2b/grb2a.
grb2b/grb2a activates sos1/sos2.
sos1/sos2 activates hrasa group (hrasa, hrasb, kras, nras, zgc:55558).
hrasa group activates braf/raf1a/raf1b.
braf/raf1a/raf1b activates map2k1/map2k2a by phosphorylation.
map2k1/map2k2a activates mapk1/mapk3 by phosphorylation.
mapk1/mapk3 activates myca/mycb and elk1 by phosphorylation.
grb2b/grb2a activates gab1.
gab1 activates pik3cd group (pik3cd, pik3ca, pik3cb, pik3r2, pik3r1, 130091371 [PIK3R1_2_3]).
pik3cd group is linked to akt3a group (akt3a, akt2, akt1, 130086533 [AKT]) via Phosphatidylinositol-3,4,5-trisphosphate.
akt3a group activates mtor by phosphorylation.
akt3a group inhibits bada/badb, gsk3ba/gsk3bb, cdkn1ba/cdkn1bb and cdkn1a/cdkn1d by phosphorylation.
mtor activates rps6kb1b/rps6kb1a by phosphorylation.
mtor inhibits eif4ebp1 by phosphorylation.
egfra/130084114 [EGFR]/130097444 [EGFR] activates plcg1/plcg2, cbl/cblb, stat5a/stat5b and crk/crkl by phosphorylation.
egfra/130084114 [EGFR]/130097444 [EGFR] activates src and grb2b/grb2a.
egfra/130084114 [EGFR]/130097444 [EGFR] acts indirectly on nck1a/nck1b.
nck1a/nck1b activates pak1 group (pak1, pak2a, pak2b, pak4, pak6b, 130082480 [PAK3], 130085684 [PAK6]).
pak1 group acts indirectly on map2k4b/map2k7.
map2k4b/map2k7 activates mapk8b/mapk10/mapk9 by phosphorylation.
mapk8b/mapk10/mapk9 activates june/jun and elk1 by phosphorylation.
tgfa activates egfra/130084114 [EGFR]/130097444 [EGFR].
btc activates egfra/130084114 [EGFR]/130097444 [EGFR] and erbb4a/erbb4b/si:ch73-383l1.1.
erbb4a/erbb4b/si:ch73-383l1.1 activates shc1/shc2/shc3 by phosphorylation.
erbb4a/erbb4b/si:ch73-383l1.1 activates grb2b/grb2a and pik3cd group.
erbb4a/erbb4b/si:ch73-383l1.1 activates stat5a/stat5b by phosphorylation.
hbegfa/hbegfb activates egfra/130084114 [EGFR]/130097444 [EGFR] and erbb4a/erbb4b/si:ch73-383l1.1.
erbb2 activates shc1/shc2/shc3 by phosphorylation.
erbb2 activates grb2b/grb2a.
nrg1 activates erbb3a/erbb3b and erbb4a/erbb4b/si:ch73-383l1.1.
erbb3a/erbb3b activates pik3cd group.
nrg2b/nrg2a activates erbb3a/erbb3b and erbb4a/erbb4b/si:ch73-383l1.1.
The complex of erbb3a/erbb3b + erbb2 activates shc1/shc2/shc3 by phosphorylation.
The complex of erbb3a/erbb3b + erbb2 activates grb2b/grb2a.
nrg3b/130089131 [NRG3] activates erbb4a/erbb4b/si:ch73-383l1.1.
130099287 [NRG4] activates erbb4a/erbb4b/si:ch73-383l1.1.
The complex of erbb4a/erbb4b/si:ch73-383l1.1 + erbb2 activates shc1/shc2/shc3 by phosphorylation.
The complex of erbb4a/erbb4b/si:ch73-383l1.1 + erbb2 activates grb2b/grb2a and pik3cd group.

Genes
pik3cd (130074061): phosphatidylinositol 4,5-bisphosphate 3-kinase catalytic subunit delta isoform [K00922; EC 2.7.1.153]
pik3ca (130083550): phosphatidylinositol 4,5-bisphosphate 3-kinase catalytic subunit alpha isoform [K00922; EC 2.7.1.153]
pik3cb (130104548): phosphatidylinositol 4,5-bisphosphate 3-kinase catalytic subunit beta isoform isoform X1 [K00922; EC 2.7.1.153]
plcg1 (130077783): phosphatidylinositol phospholipase C, gamma-1 [K01116; EC 3.1.4.11]
bada (130095274): Bcl-2-antagonist of cell death [K02158]
badb (130102719): Bcl-2-antagonist of cell death [K02158]
pik3r2 (130070871): phosphatidylinositol 3-kinase regulatory subunit beta [K02649]
130091371: phosphatidylinositol 3-kinase regulatory subunit gamma isoform X1 [K02649]
pik3r1 (130099701): phosphatidylinositol 3-kinase regulatory subunit alpha isoform X1 [K02649]
prkcab (130084493): protein kinase C alpha type isoform X1 [K02677; EC 2.7.11.13]
hrasa (130086014): HRas proto-oncogene, GTPase a [K02833]
hrasb (130091247): HRas proto-oncogene, GTPase b [K02833]
gsk3ba (130076033): glycogen synthase kinase-3 beta isoform X1 [K03083; EC 2.7.11.26]
gsk3bb (130087289): glycogen synthase kinase 3 beta, genome duplicate b [K03083; EC 2.7.11.26]
sos1 (130077699): son of sevenless homolog 1 isoform X1 [K03099]
sos2 (130088251): son of sevenless homolog 2 [K03099]
egf (130095158): pro-epidermal growth factor [K04357]
130084114: epidermal growth factor receptor-like [K04361; EC 2.7.10.1]
130097444: epidermal growth factor receptor-like [K04361; EC 2.7.10.1]
egfra (130097620): epidermal growth factor receptor isoform X1 [K04361; EC 2.7.10.1]
grb2b (130075992): growth factor receptor-bound protein 2b [K04364]
grb2a (130081221): growth factor receptor-bound protein 2a isoform X1 [K04364]
braf (130089912): serine/threonine-protein kinase B-raf isoform X1 [K04365; EC 2.7.11.1]
raf1a (130094731): raf-1 proto-oncogene, serine/threonine kinase a isoform X1 [K04366; EC 2.7.11.1]
raf1b (130100901): RAF proto-oncogene serine/threonine-protein kinase isoform X1 [K04366; EC 2.7.11.1]
map2k1 (130087752): dual specificity mitogen-activated protein kinase kinase 1 [K04368; EC 2.7.12.2]
map2k2a (130089196): dual specificity mitogen-activated protein kinase kinase 2a [K04369; EC 2.7.12.2]
mapk1 (130088093): mitogen-activated protein kinase 1 [K04371; EC 2.7.11.24]
mapk3 (130090659): mitogen-activated protein kinase 3 [K04371; EC 2.7.11.24]
elk1 (130099560): ETS domain-containing protein Elk-1 [K04375]
myca (130087718): transcriptional regulator Myc-A isoform X1 [K04377]
mycb (130101734): transcriptional regulator Myc-B [K04377]
pak1 (130100435): serine/threonine-protein kinase PAK 1 isoform X1 [K04409; EC 2.7.11.1]
pak2a (130071518): serine/threonine-protein kinase PAK 2a [K04410; EC 2.7.11.1]
pak2b (130073563): serine/threonine-protein kinase PAK 2b isoform X1 [K04410; EC 2.7.11.1]
map2k4b (130096659): dual specificity mitogen-activated protein kinase kinase 4b isoform X1 [K04430; EC 2.7.12.2]
map2k7 (130084929): dual specificity mitogen-activated protein kinase kinase 7 isoform X1 [K04431; EC 2.7.12.2]
crk (130096780): adapter molecule crk [K04438]
crkl (130102251): crk-like protein [K04438]
mapk8b (130071353): mitogen-activated protein kinase 8 isoform X1 [K04440; EC 2.7.11.24]
mapk10 (130090761): mitogen-activated protein kinase 10 isoform X1 [K04440; EC 2.7.11.24]
mapk9 (130095375): mitogen-activated protein kinase 9 isoform X1 [K04440; EC 2.7.11.24]
june (130076949): junE proto-oncogene, AP-1 transcription factor subunit [K04448]
jun (130096106): transcription factor AP-1 [K04448]
akt3a (130073024): RAC-gamma serine/threonine-protein kinase [K04456; EC 2.7.11.1]
akt2 (130078309): RAC-beta serine/threonine-protein kinase [K04456; EC 2.7.11.1]
akt1 (130085687): RAC-alpha serine/threonine-protein kinase [K04456; EC 2.7.11.1]
130086533: RAC-alpha serine\/threonine-protein kinase isoform X1 [K04456; EC 2.7.11.1]
camk2g1 (130069673): calcium\/calmodulin-dependent protein kinase (CaM kinase) II gamma 1 isoform X1 [K04515; EC 2.7.11.17]
camk2d2 (130071382): calcium\/calmodulin-dependent protein kinase type II delta 2 chain isoform X1 [K04515; EC 2.7.11.17]
camk2g2 (130089139): calcium\/calmodulin-dependent protein kinase type II subunit gamma isoform X1 [K04515; EC 2.7.11.17]
camk2b2 (130094923): calcium\/calmodulin-dependent protein kinase type II delta chain isoform X1 [K04515; EC 2.7.11.17]
camk2b1 (130097094): calcium\/calmodulin-dependent protein kinase (CaM kinase) II beta 1 isoform X1 [K04515; EC 2.7.11.17]
camk2d1 (130106270): calcium\/calmodulin-dependent protein kinase type II delta 1 chain isoform X1 [K04515; EC 2.7.11.17]
rps6kb1b (130077801): ribosomal protein S6 kinase beta-1 [K04688; EC 2.7.11.1]
rps6kb1a (130082774): ribosomal protein S6 kinase beta-1 isoform X1 [K04688; EC 2.7.11.1]
cbl (130096733): E3 ubiquitin-protein ligase CBL [K04707; EC 2.3.2.27]
erbb2 (130080463): receptor tyrosine-protein kinase erbB-2 [K05083; EC 2.7.10.1]
erbb3a (130101320): receptor tyrosine-protein kinase erbB-3a isoform X1 [K05084; EC 2.7.10.1]
erbb3b (130102117): receptor tyrosine-protein kinase erbB-3b [K05084; EC 2.7.10.1]
erbb4a (130091027): receptor tyrosine-protein kinase erbB-4 isoform X1 [K05085; EC 2.7.10.1]
si:ch73-383l1.1 (130091028): receptor tyrosine-protein kinase erbB-4 [K05085; EC 2.7.10.1]
erbb4b (130096639): receptor tyrosine-protein kinase erbB-4 [K05085; EC 2.7.10.1]
nrg1 (130099752): pro-neuregulin-1, membrane-bound isoform isoform X1 [K05455]
nrg2b (130084747): neuregulin 2b isoform X1 [K05456]
nrg2a (130095306): neuregulin 2a isoform X1 [K05456]
nrg3b (130088787): pro-neuregulin-3, membrane-bound isoform isoform X1 [K05457]
130089131: pro-neuregulin-3, membrane-bound isoform [K05457]
130099287: pro-neuregulin-4, membrane-bound isoform-like [K05458]
src (130076248): proto-oncogene tyrosine-protein kinase Src isoform X1 [K05704; EC 2.7.10.2]
ptk2aa (130078415): protein tyrosine kinase 2aa isoform X1 [K05725; EC 2.7.10.2]
ptk2ab (130097201): focal adhesion kinase 1 isoform X1 [K05725; EC 2.7.10.2]
130082480: serine/threonine-protein kinase PAK 3 isoform X1 [K05733; EC 2.7.11.1]
pak4 (130096796): serine/threonine-protein kinase PAK 4 [K05734; EC 2.7.11.1]
pak6b (130082326): serine/threonine-protein kinase PAK 6b [K05735; EC 2.7.11.1]
130085684: serine/threonine-protein kinase PAK 6 [K05735; EC 2.7.11.1]
plcg2 (130094821): phosphatidylinositol phospholipase C, gamma-2 [K05859; EC 3.1.4.11]
shc1 (130101945): SHC-transforming protein 1 [K06279]
abl1 (130079690): tyrosine-protein kinase ABL1 [K06619; EC 2.7.10.2]
cdkn1ba (130072257): cyclin-dependent kinase inhibitor 1B [K06624]
cdkn1bb (130078145): cyclin-dependent kinase inhibitor 1B [K06624]
cdkn1a (130072760): cyclin-dependent kinase inhibitor 1A [K06625]
cdkn1d (130092497): cyclin-dependent kinase inhibitor 1A [K06625]
mtor (130081999): serine/threonine-protein kinase mTOR [K07203; EC 2.7.11.1]
eif4ebp1 (130096449): eukaryotic translation initiation factor 4E binding protein 1 [K07205]
nck1a (130070937): NCK adaptor protein 1 [K07365]
nck1b (130103369): NCK adaptor protein 1 [K07365]
zgc:55558 (130075255): GTPase KRas [K07827]
kras (130086042): GTPase KRas isoform X1 [K07827]
nras (130091702): GTPase NRas [K07828]
hbegfa (130084767): heparin-binding EGF-like growth factor [K08523]
hbegfb (130095317): heparin-binding EGF-like growth factor [K08523]
tgfa (130087482): protransforming growth factor alpha isoform X1 [K08774]
abl2 (130091619): tyrosine-protein kinase ABL2 isoform X1 [K08887; EC 2.7.10.2]
gab1 (130105644): GRB2-associated-binding protein 1 [K09593]
btc (130102286): betacellulin [K09783]
stat5a (130071201): signal transducer and activator of transcription 5B [K11224]
stat5b (130087385): signal transducer and activator of transcription 5B [K11224]
shc2 (130089176): SHC-transforming protein 2 [K17447]
shc3 (130073035): SHC-transforming protein 3 [K17448]
prkcbb (130075873): protein kinase C beta type isoform X1 [K19662; EC 2.7.11.13]
prkcba (130096866): protein kinase C, beta a isoform X1 [K19662; EC 2.7.11.13]
prkcg (130103639): protein kinase C alpha type [K19663; EC 2.7.11.13]
cblb (130075555): E3 ubiquitin-protein ligase CBL-B isoform X1 [K22517; EC 2.3.2.27]
